Arginine biosynthesis - Pseudocercospora fijiensis
KEGG pathway pfj00220
Organism: Pseudocercospora fijiensis (Eukaryotes > Fungi > Ascomycetes > Dothideomycetes)
Genes are placed on KEGG's reference pathway by orthology. The organism may not use every step.
Class: Metabolism > Amino acid metabolism

Arginine biosynthesis, ornithine => arginine (module M00844, complete in this genome)
(1) Carbamoyl phosphate + L-Ornithine => L-Citrulline. Carbamoyl phosphate + L-Ornithine <=> Orthophosphate + L-Citrulline (R01398, EC 2.1.3.3). Catalysed by ornithine carbamoyltransferase: MYCFIDRAFT_173928.
(2) L-Citrulline + L-Aspartate => N-(L-Arginino)succinate. ATP + L-Citrulline + L-Aspartate <=> AMP + Diphosphate + N-(L-Arginino)succinate (R01954, EC 6.3.4.5). Catalysed by argininosuccinate synthase: MYCFIDRAFT_71986.
(3) N-(L-Arginino)succinate => L-Arginine + Fumarate. N-(L-Arginino)succinate <=> Fumarate + L-Arginine (R01086, EC 4.3.2.1). Catalysed by argininosuccinate lyase: MYCFIDRAFT_187453.

Ornithine-ammonia cycle (module M00978, partly present)
(1) Ammonia => L-Glutamine. ATP + L-Glutamate + Ammonia <=> ADP + Orthophosphate + L-Glutamine (R00253, EC 6.3.1.2). Catalysed by glutamine synthetase: MYCFIDRAFT_211279, MYCFIDRAFT_25669.
(2) L-Glutamine => Carbamoyl phosphate. 2 ATP + L-Glutamine + HCO3- + H2O <=> 2 ADP + Orthophosphate + L-Glutamate + Carbamoyl phosphate (R00575, EC 6.3.5.5). Catalysed by carbamoyl-phosphate synthase large subunit: MYCFIDRAFT_57828; carbamoyl-phosphate synthase small subunit: MYCFIDRAFT_163024; carbamoyl-phosphate synthase / aspartate carbamoyltransferase: MYCFIDRAFT_86968.
(3) Carbamoyl phosphate => L-Citrulline. Reaction R01398 (MYCFIDRAFT_173928), as in step 1 of module M00844.
(4) L-Citrulline => N-(L-Arginino)succinate. Reaction R01954 (MYCFIDRAFT_71986), as in step 2 of module M00844.
(5) N-(L-Arginino)succinate => L-Arginine. Reaction R01086 (MYCFIDRAFT_187453), as in step 3 of module M00844.
(6) L-Arginine => CO2 + Ammonia. Reaction R13308. No gene is listed for this step.

Ornithine biosynthesis, glutamate => ornithine (module M00028, partly present)
(1) L-Glutamate => N-Acetyl-L-glutamate. Acetyl-CoA + L-Glutamate <=> CoA + N-Acetyl-L-glutamate (R00259, EC 2.3.1.1). Catalysed by amino-acid N-acetyltransferase: MYCFIDRAFT_136123, MYCFIDRAFT_167512; glutamate N-acetyltransferase / amino-acid N-acetyltransferase: MYCFIDRAFT_165484.
(2) N-Acetyl-L-glutamate => N-Acetyl-L-glutamate 5-phosphate. Reaction R02649. No gene is listed for this step.
(3) N-Acetyl-L-glutamate 5-phosphate => N-Acetyl-L-glutamate 5-semialdehyde. Reaction R03443. No gene is listed for this step.
(4) N-Acetyl-L-glutamate 5-semialdehyde => N-Acetylornithine. N-Acetylornithine + 2-Oxoglutarate <=> N-Acetyl-L-glutamate 5-semialdehyde + L-Glutamate (R02283, EC 2.6.1.11). Catalysed by acetylornithine aminotransferase: MYCFIDRAFT_159423.
(5) N-Acetylornithine => L-Ornithine. N-Acetylornithine + H2O <=> Acetate + L-Ornithine (R00669, EC 3.5.1.16). Catalysed by acetylornithine deacetylase: MYCFIDRAFT_188143, MYCFIDRAFT_31199. Alternatively: N-Acetylornithine + L-Glutamate <=> L-Ornithine + N-Acetyl-L-glutamate (R02282, EC 2.3.1.35). Catalysed by glutamate N-acetyltransferase / amino-acid N-acetyltransferase: MYCFIDRAFT_165484.

Further reactions
- N-Acetyl-L-citrulline => L-Citrulline. N-Acetyl-L-citrulline + H2O <=> Acetate + L-Citrulline (R09107, EC 3.5.1.16). Catalysed by acetylornithine deacetylase: MYCFIDRAFT_188143, MYCFIDRAFT_31199.
- L-Arginine => L-Ornithine + Urea. L-Arginine + H2O <=> L-Ornithine + Urea (R00551, EC 3.5.3.1). Catalysed by arginase: MYCFIDRAFT_72667.
- L-Glutamate <=> Ammonia. L-Glutamate + NAD+ + H2O <=> 2-Oxoglutarate + Ammonia + NADH + H+ (R00243, EC 1.4.1.2). Catalysed by glutamate dehydrogenase: MYCFIDRAFT_56074.
- L-Glutamate <=> Ammonia. L-Glutamate + NADP+ + H2O <=> 2-Oxoglutarate + Ammonia + NADPH + H+ (R00248, EC 1.4.1.4). Catalysed by glutamate dehydrogenase (NADP+): MYCFIDRAFT_214559.
- L-Glutamine => Ammonia. L-Glutamine + H2O <=> L-Glutamate + Ammonia (R00256, EC 6.3.5.5). Catalysed by carbamoyl-phosphate synthase large subunit: MYCFIDRAFT_57828; carbamoyl-phosphate synthase small subunit: MYCFIDRAFT_163024; carbamoyl-phosphate synthase / aspartate carbamoyltransferase: MYCFIDRAFT_86968.
- Urea <=> Urea-1-carboxylate. ATP + Urea + HCO3- <=> ADP + Orthophosphate + Urea-1-carboxylate (R00774, EC 6.3.4.6). Catalysed by urea/guanidine carboxylase: MYCFIDRAFT_41182.
- Urea => Ammonia + HCO3-. Urea + 2 H2O <=> HCO3- + 2 Ammonia (R13420, EC 3.5.1.5). Catalysed by urease: MYCFIDRAFT_89342.
- 2-Oxoglutarate => L-Glutamate. L-Alanine + 2-Oxoglutarate <=> Pyruvate + L-Glutamate (R00258, EC 2.6.1.2). Catalysed by alanine transaminase: MYCFIDRAFT_125681.
- 2-Oxoglutarate => L-Glutamate. L-Aspartate + 2-Oxoglutarate <=> Oxaloacetate + L-Glutamate (R00355, EC 2.6.1.1). Catalysed by aspartate aminotransferase, cytoplasmic: MYCFIDRAFT_204651; aspartate aminotransferase, mitochondrial: MYCFIDRAFT_209746.

Modules complete in this genome
- Arginine biosynthesis, ornithine => arginine (M00844)
